XMP biosynthesis via de novo pathway in Pseudozobellia thermophila

Class: Purine metabolism. Proteins placed by automatic annotation (unreviewed entries).

Sub-pathway: XMP from IMP
Step 1 of 1: IMP dehydrogenase (EC 1.1.1.205). Genes: guaB (SAMN04488513_103188, A0A1M6HUP0)
  IMP + NAD(+) + H2O = XMP + NADH + H(+) [RHEA:11708]
